EMBL GEMs Thermosulfurimonas dismutans S95: Cysteine Metabolism
Organism: Thermosulfurimonas dismutans S95
10 reactions and 10 genes.
The model file names no subsystems; reactions are grouped by the subsystem or pathway that their identifiers have in BiGG, VMH, KEGG or MetaCyc, so a group may be only a fragment of its pathway.

1. Alanyl aminopeptidase (cys-gly) (AMPTASECG), EC 3.4.13.18
   Cys-Gly + H2O => L-Cysteine + Glycine  (cytosol)
   Genes: WP_068669209.1

2. Cysteine synthase  Thiosulfate (AHSERL4), EC 2.5.1.47, 2.5.1.49, 4.2.99.8
   O-Acetyl-L-serine + Reduced thioredoxin + Thiosulfate <=> Acetate + L-Cysteine + H+ + Sulfite + Oxidized thioredoxin  (cytosol)

3. Cysteine desulfurase (CYSDSF)
   L-Cysteine => L-Alanine + Sulfur  (cytosol)
   Genes: WP_068669209.1

4. Cysteine transaminase (CYSTA), EC 2.6.1.3
   2-Oxoglutarate + L-Cysteine <=> L-Glutamate + Mercaptopyruvate  (cytosol)
   Genes: WP_068670503.1

5. Sulfate adenyltransferase (SADT2), EC 2.7.7.4
   ATP + GTP + H2O + Sulfate => Adenosine 5'-phosphosulfate + GDP + Phosphate + Diphosphate  (cytosol)
   Genes: WP_068671855.1

6. Adenylyl-sulfate kinase (ADSK), EC 2.7.1.25
   Adenosine 5'-phosphosulfate + ATP => ADP + H+ + 3'-Phosphoadenylyl sulfate  (cytosol)
   Genes: WP_068670529.1 or WP_068671770.1 or WP_068671784.1

7. Phosphoadenylyl-sulfate reductase (thioredoxin) (PAPSR), EC 1.8.4.8
   3'-Phosphoadenylyl sulfate + Reduced thioredoxin => 2 H+ + Adenosine 3',5'-bisphosphate + Sulfite + Oxidized thioredoxin  (cytosol)
   Genes: WP_068669370.1

8. 3',5'-bisphosphate nucleotidase (BPNT), EC 3.1.3.7
   H2O + Adenosine 3',5'-bisphosphate => AMP + Phosphate  (cytosol)
   Genes: WP_068670864.1

9. Serine O-acetyltransferase (SERAT), EC 2.3.1.30
   Acetyl-CoA + L-Serine <=> O-Acetyl-L-serine + Coenzyme A  (cytosol)
   Genes: WP_068668049.1

10. O-acetyl-L-serine sulfhydrylase (SLCYSS), EC 2.5.1.47
   O-Acetyl-L-serine + Thiosulfate => Acetate + S-Sulfo-L-cysteine  (cytosol)
   Genes: WP_084270989.1